# Fatty acid biosynthesis - Bacillus selenitireducens
KEGG pathway bse00061
Organism: Bacillus selenitireducens (Prokaryotes > Bacteria > Bacilli > Salisediminibacterium)
The steps and any description are KEGG's general ones. This genome's genes are matched to them by orthology.
Class: Metabolism > Lipid metabolism

[Fatty acid biosynthesis, elongation (module M00083, complete in this genome)]
1. Acetyl-[acyl-carrier protein] + Malonyl-[acyl-carrier protein] => Acetoacetyl-[acp]. Acetyl-[acyl-carrier protein] + Malonyl-[acyl-carrier protein] <=> Acetoacetyl-[acp] + CO2 + Acyl-carrier protein (R04355, EC 2.3.1.179). Catalysed by 3-oxoacyl-[acyl-carrier-protein] synthase II: Bsel_1537.
2. Acetoacetyl-[acp] <=> (3R)-3-Hydroxybutanoyl-[acyl-carrier protein]. (3R)-3-Hydroxybutanoyl-[acyl-carrier protein] + NADP+ <=> Acetoacetyl-[acp] + NADPH + H+ (R04533, EC 1.1.1.100). Catalysed by 3-oxoacyl-[acyl-carrier protein] reductase: Bsel_0955, Bsel_1337, Bsel_1710, Bsel_1805, Bsel_2617, Bsel_2736, Bsel_2808, Bsel_2817.
3. (3R)-3-Hydroxybutanoyl-[acyl-carrier protein] <=> But-2-enoyl-[acyl-carrier protein]. (3R)-3-Hydroxybutanoyl-[acyl-carrier protein] <=> But-2-enoyl-[acyl-carrier protein] + H2O (R04428, EC 4.2.1.59). Catalysed by 3-hydroxyacyl-[acyl-carrier-protein] dehydratase: Bsel_3133.
4. But-2-enoyl-[acyl-carrier protein] <=> Butyryl-[acp]. Butyryl-[acp] + NAD+ <=> But-2-enoyl-[acyl-carrier protein] + NADH + H+ (R04429, EC 1.3.1.9). Catalysed by enoyl-[acyl-carrier protein] reductase I: Bsel_1557. Alternatively: Butyryl-[acp] + NADP+ <=> But-2-enoyl-[acyl-carrier protein] + NADPH + H+ (R04430, EC 1.3.1.10). Catalysed by enoyl-[acyl-carrier protein] reductase I: Bsel_1557.
5. Butyryl-[acp] + Malonyl-[acyl-carrier protein] => 3-Oxohexanoyl-[acp]. Butyryl-[acp] + Malonyl-[acyl-carrier protein] <=> 3-Oxohexanoyl-[acp] + CO2 + Acyl-carrier protein (R04952, EC 2.3.1.179). Catalysed by 3-oxoacyl-[acyl-carrier-protein] synthase II: Bsel_1537.
6. 3-Oxohexanoyl-[acp] <=> (3R)-3-Hydroxyhexanoyl-[acyl-carrier protein]. (3R)-3-Hydroxyhexanoyl-[acyl-carrier protein] + NADP+ <=> 3-Oxohexanoyl-[acp] + NADPH + H+ (R04953, EC 1.1.1.100). Catalysed by 3-oxoacyl-[acyl-carrier protein] reductase: Bsel_0955, Bsel_1337, Bsel_1710, Bsel_1805, Bsel_2617, Bsel_2736, Bsel_2808, Bsel_2817.
7. (3R)-3-Hydroxyhexanoyl-[acyl-carrier protein] <=> trans-Hex-2-enoyl-[acp]. (3R)-3-Hydroxyhexanoyl-[acyl-carrier protein] <=> trans-Hex-2-enoyl-[acp] + H2O (R04954, EC 4.2.1.59). Catalysed by 3-hydroxyacyl-[acyl-carrier-protein] dehydratase: Bsel_3133.
8. trans-Hex-2-enoyl-[acp] <=> Hexanoyl-[acp]. Hexanoyl-[acp] + NAD+ <=> trans-Hex-2-enoyl-[acp] + NADH + H+ (R04955, EC 1.3.1.9). Catalysed by enoyl-[acyl-carrier protein] reductase I: Bsel_1557. Alternatively: Hexanoyl-[acp] + NADP+ <=> trans-Hex-2-enoyl-[acp] + NADPH + H+ (R04956, EC 1.3.1.10). Catalysed by enoyl-[acyl-carrier protein] reductase I: Bsel_1557.
9. Hexanoyl-[acp] + Malonyl-[acyl-carrier protein] => 3-Oxooctanoyl-[acp]. Hexanoyl-[acp] + Malonyl-[acyl-carrier protein] <=> 3-Oxooctanoyl-[acp] + CO2 + Acyl-carrier protein (R04957, EC 2.3.1.179). Catalysed by 3-oxoacyl-[acyl-carrier-protein] synthase II: Bsel_1537.
10. 3-Oxooctanoyl-[acp] <=> (3R)-3-Hydroxyoctanoyl-[acyl-carrier protein]. (3R)-3-Hydroxyoctanoyl-[acyl-carrier protein] + NADP+ <=> 3-Oxooctanoyl-[acp] + NADPH + H+ (R04536, EC 1.1.1.100). Catalysed by 3-oxoacyl-[acyl-carrier protein] reductase: Bsel_0955, Bsel_1337, Bsel_1710, Bsel_1805, Bsel_2617, Bsel_2736, Bsel_2808, Bsel_2817.
11. (3R)-3-Hydroxyoctanoyl-[acyl-carrier protein] <=> trans-Oct-2-enoyl-[acp]. (3R)-3-Hydroxyoctanoyl-[acyl-carrier protein] <=> trans-Oct-2-enoyl-[acp] + H2O (R04537, EC 4.2.1.59). Catalysed by 3-hydroxyacyl-[acyl-carrier-protein] dehydratase: Bsel_3133.
12. trans-Oct-2-enoyl-[acp] <=> Octanoyl-[acp]. Octanoyl-[acp] + NAD+ <=> trans-Oct-2-enoyl-[acp] + NADH + H+ (R04958, EC 1.3.1.9). Catalysed by enoyl-[acyl-carrier protein] reductase I: Bsel_1557. Alternatively: Octanoyl-[acp] + NADP+ <=> trans-Oct-2-enoyl-[acp] + NADPH + H+ (R04959, EC 1.3.1.10). Catalysed by enoyl-[acyl-carrier protein] reductase I: Bsel_1557.
13. Octanoyl-[acp] + Malonyl-[acyl-carrier protein] => 3-Oxodecanoyl-[acp]. Octanoyl-[acp] + Malonyl-[acyl-carrier protein] <=> 3-Oxodecanoyl-[acp] + CO2 + Acyl-carrier protein (R04960, EC 2.3.1.179). Catalysed by 3-oxoacyl-[acyl-carrier-protein] synthase II: Bsel_1537.
14. 3-Oxodecanoyl-[acp] <=> (3R)-3-Hydroxydecanoyl-[acyl-carrier protein]. (3R)-3-Hydroxydecanoyl-[acyl-carrier protein] + NADP+ <=> 3-Oxodecanoyl-[acp] + NADPH (R04534, EC 1.1.1.100). Catalysed by 3-oxoacyl-[acyl-carrier protein] reductase: Bsel_0955, Bsel_1337, Bsel_1710, Bsel_1805, Bsel_2617, Bsel_2736, Bsel_2808, Bsel_2817.
15. (3R)-3-Hydroxydecanoyl-[acyl-carrier protein] <=> trans-Dec-2-enoyl-[acp]. (3R)-3-Hydroxydecanoyl-[acyl-carrier protein] <=> trans-Dec-2-enoyl-[acp] + H2O (R04535, EC 4.2.1.59). Catalysed by 3-hydroxyacyl-[acyl-carrier-protein] dehydratase: Bsel_3133.
16. trans-Dec-2-enoyl-[acp] <=> Decanoyl-[acp]. Decanoyl-[acp] + NAD+ <=> trans-Dec-2-enoyl-[acp] + NADH + H+ (R04961, EC 1.3.1.9). Catalysed by enoyl-[acyl-carrier protein] reductase I: Bsel_1557. Alternatively: Decanoyl-[acp] + NADP+ <=> trans-Dec-2-enoyl-[acp] + NADPH + H+ (R04962, EC 1.3.1.10). Catalysed by enoyl-[acyl-carrier protein] reductase I: Bsel_1557.
17. Decanoyl-[acp] + Malonyl-[acyl-carrier protein] => 3-Oxododecanoyl-[acp]. Decanoyl-[acp] + Malonyl-[acyl-carrier protein] <=> 3-Oxododecanoyl-[acp] + CO2 + Acyl-carrier protein (R04963, EC 2.3.1.179). Catalysed by 3-oxoacyl-[acyl-carrier-protein] synthase II: Bsel_1537.
18. 3-Oxododecanoyl-[acp] <=> (3R)-3-Hydroxydodecanoyl-[acyl-carrier protein]. (3R)-3-Hydroxydodecanoyl-[acyl-carrier protein] + NADP+ <=> 3-Oxododecanoyl-[acp] + NADPH + H+ (R04964, EC 1.1.1.100). Catalysed by 3-oxoacyl-[acyl-carrier protein] reductase: Bsel_0955, Bsel_1337, Bsel_1710, Bsel_1805, Bsel_2617, Bsel_2736, Bsel_2808, Bsel_2817.
19. (3R)-3-Hydroxydodecanoyl-[acyl-carrier protein] <=> trans-Dodec-2-enoyl-[acp]. (3R)-3-Hydroxydodecanoyl-[acyl-carrier protein] <=> trans-Dodec-2-enoyl-[acp] + H2O (R04965, EC 4.2.1.59). Catalysed by 3-hydroxyacyl-[acyl-carrier-protein] dehydratase: Bsel_3133.
20. trans-Dodec-2-enoyl-[acp] <=> Dodecanoyl-[acyl-carrier protein]. Dodecanoyl-[acyl-carrier protein] + NAD+ <=> trans-Dodec-2-enoyl-[acp] + NADH + H+ (R04724, EC 1.3.1.9). Catalysed by enoyl-[acyl-carrier protein] reductase I: Bsel_1557. Alternatively: Dodecanoyl-[acyl-carrier protein] + NADP+ <=> trans-Dodec-2-enoyl-[acp] + NADPH + H+ (R04725, EC 1.3.1.10). Catalysed by enoyl-[acyl-carrier protein] reductase I: Bsel_1557.
21. Dodecanoyl-[acyl-carrier protein] + Malonyl-[acyl-carrier protein] => 3-Oxotetradecanoyl-[acp]. Dodecanoyl-[acyl-carrier protein] + Malonyl-[acyl-carrier protein] <=> 3-Oxotetradecanoyl-[acp] + CO2 + Acyl-carrier protein (R04726, EC 2.3.1.179). Catalysed by 3-oxoacyl-[acyl-carrier-protein] synthase II: Bsel_1537.
22. 3-Oxotetradecanoyl-[acp] <=> (3R)-3-Hydroxytetradecanoyl-[acyl-carrier protein]. (3R)-3-Hydroxytetradecanoyl-[acyl-carrier protein] + NADP+ <=> 3-Oxotetradecanoyl-[acp] + NADPH + H+ (R04566, EC 1.1.1.100). Catalysed by 3-oxoacyl-[acyl-carrier protein] reductase: Bsel_0955, Bsel_1337, Bsel_1710, Bsel_1805, Bsel_2617, Bsel_2736, Bsel_2808, Bsel_2817.
23. (3R)-3-Hydroxytetradecanoyl-[acyl-carrier protein] <=> trans-Tetradec-2-enoyl-[acp]. (3R)-3-Hydroxytetradecanoyl-[acyl-carrier protein] <=> trans-Tetradec-2-enoyl-[acp] + H2O (R04568, EC 4.2.1.59). Catalysed by 3-hydroxyacyl-[acyl-carrier-protein] dehydratase: Bsel_3133.
24. trans-Tetradec-2-enoyl-[acp] <=> Tetradecanoyl-[acp]. Tetradecanoyl-[acp] + NAD+ <=> trans-Tetradec-2-enoyl-[acp] + NADH + H+ (R04966, EC 1.3.1.9). Catalysed by enoyl-[acyl-carrier protein] reductase I: Bsel_1557. Alternatively: Tetradecanoyl-[acp] + NADP+ <=> trans-Tetradec-2-enoyl-[acp] + NADPH + H+ (R04967, EC 1.3.1.10). Catalysed by enoyl-[acyl-carrier protein] reductase I: Bsel_1557.
25. Tetradecanoyl-[acp] + Malonyl-[acyl-carrier protein] => 3-Oxohexadecanoyl-[acp]. Tetradecanoyl-[acp] + Malonyl-[acyl-carrier protein] <=> 3-Oxohexadecanoyl-[acp] + CO2 + Acyl-carrier protein (R04968, EC 2.3.1.179). Catalysed by 3-oxoacyl-[acyl-carrier-protein] synthase II: Bsel_1537.
26. 3-Oxohexadecanoyl-[acp] <=> (3R)-3-Hydroxypalmitoyl-[acyl-carrier protein]. (3R)-3-Hydroxypalmitoyl-[acyl-carrier protein] + NADP+ <=> 3-Oxohexadecanoyl-[acp] + NADPH + H+ (R04543, EC 1.1.1.100). Catalysed by 3-oxoacyl-[acyl-carrier protein] reductase: Bsel_0955, Bsel_1337, Bsel_1710, Bsel_1805, Bsel_2617, Bsel_2736, Bsel_2808, Bsel_2817.
27. (3R)-3-Hydroxypalmitoyl-[acyl-carrier protein] <=> trans-Hexadec-2-enoyl-[acp]. (3R)-3-Hydroxypalmitoyl-[acyl-carrier protein] <=> trans-Hexadec-2-enoyl-[acp] + H2O (R04544, EC 4.2.1.59). Catalysed by 3-hydroxyacyl-[acyl-carrier-protein] dehydratase: Bsel_3133.
28. trans-Hexadec-2-enoyl-[acp] <=> Hexadecanoyl-[acp]. Hexadecanoyl-[acp] + NAD+ <=> trans-Hexadec-2-enoyl-[acp] + NADH + H+ (R04969, EC 1.3.1.9). Catalysed by enoyl-[acyl-carrier protein] reductase I: Bsel_1557. Alternatively: Hexadecanoyl-[acp] + NADP+ <=> trans-Hexadec-2-enoyl-[acp] + NADPH + H+ (R04970, EC 1.3.1.10). Catalysed by enoyl-[acyl-carrier protein] reductase I: Bsel_1557.

[Fatty acid biosynthesis, initiation (module M00082, complete in this genome)]
1. Acetyl-CoA <=> Malonyl-CoA. ATP + Acetyl-CoA + HCO3- <=> ADP + Orthophosphate + Malonyl-CoA (R00742, EC 6.4.1.2). Catalysed by acetyl-CoA carboxylase, biotin carboxylase subunit: Bsel_2272; acetyl-CoA carboxylase carboxyl transferase subunit alpha: Bsel_1348; acetyl-CoA carboxylase carboxyl transferase subunit beta: Bsel_1347; acetyl-CoA carboxylase biotin carboxyl carrier protein: Bsel_2273.
2. Malonyl-CoA => Malonyl-[acyl-carrier protein]. Malonyl-CoA + Acyl-carrier protein <=> CoA + Malonyl-[acyl-carrier protein] (R01626, EC 2.3.1.39). Catalysed by [acyl-carrier-protein] S-malonyltransferase: Bsel_1709.
3. From the substrate of step 1: Acetyl-CoA => Acetyl-[acyl-carrier protein]. Reaction R01624. No gene is listed for this step.
4. Acetyl-[acyl-carrier protein] + Malonyl-[acyl-carrier protein] => Acetoacetyl-[acp]. Reaction R04355 (Bsel_1537), as in step 1 of module M00083.
Alternative to steps 3-4: Acetyl-CoA + Malonyl-[acyl-carrier protein] => Acetoacetyl-[acp]. Acetyl-CoA + Malonyl-[acyl-carrier protein] <=> Acetoacetyl-[acp] + CoA + CO2 (R10707, EC 2.3.1.180). Catalysed by 3-oxoacyl-[acyl-carrier-protein] synthase III: Bsel_1536.

[Further reactions]
Hexadecanoic acid => Palmitoyl-CoA. ATP + Hexadecanoic acid + CoA <=> AMP + Palmitoyl-CoA + Diphosphate (R01280, EC 6.2.1.3). Catalysed by long-chain-fatty-acid---CoA ligase: Bsel_1391, Bsel_1392.
Acyl-[acyl-carrier protein] + Malonyl-[acyl-carrier protein] => 3-Oxoacyl-[acyl-carrier protein]. Acyl-[acyl-carrier protein] + Malonyl-[acyl-carrier protein] <=> 3-Oxoacyl-[acyl-carrier protein] + CO2 + Acyl-carrier protein (R02768, EC 2.3.1.179). Catalysed by 3-oxoacyl-[acyl-carrier-protein] synthase II: Bsel_1537.
3-Oxoacyl-[acyl-carrier protein] <=> (3R)-3-Hydroxyacyl-[acyl-carrier protein]. (3R)-3-Hydroxyacyl-[acyl-carrier protein] + NADP+ <=> 3-Oxoacyl-[acyl-carrier protein] + NADPH + H+ (R02767, EC 1.1.1.100). Catalysed by 3-oxoacyl-[acyl-carrier protein] reductase: Bsel_0955, Bsel_1337, Bsel_1710, Bsel_1805, Bsel_2617, Bsel_2736, Bsel_2808, Bsel_2817.
(3R)-3-Hydroxyacyl-[acyl-carrier protein] <=> trans-2,3-Dehydroacyl-[acyl-carrier protein]. (3R)-3-Hydroxyacyl-[acyl-carrier protein] <=> trans-2,3-Dehydroacyl-[acyl-carrier protein] + H2O (R10208, EC 4.2.1.59). Catalysed by 3-hydroxyacyl-[acyl-carrier-protein] dehydratase: Bsel_3133.
trans-2,3-Dehydroacyl-[acyl-carrier protein] <=> Acyl-[acyl-carrier protein]. Acyl-[acyl-carrier protein] + NAD+ <=> trans-2,3-Dehydroacyl-[acyl-carrier protein] + NADH + H+ (R01403, EC 1.3.1.9). Catalysed by enoyl-[acyl-carrier protein] reductase I: Bsel_1557.
trans-2,3-Dehydroacyl-[acyl-carrier protein] <=> Acyl-[acyl-carrier protein]. Acyl-[acyl-carrier protein] + NADP+ <=> trans-2,3-Dehydroacyl-[acyl-carrier protein] + NADPH + H+ (R01404, EC 1.3.1.10). Catalysed by enoyl-[acyl-carrier protein] reductase I: Bsel_1557.
Hexadecanoyl-[acp] + Malonyl-[acyl-carrier protein] => 3-Oxostearoyl-[acp]. Hexadecanoyl-[acp] + Malonyl-[acyl-carrier protein] <=> 3-Oxostearoyl-[acp] + Acyl-carrier protein + CO2 (R07762, EC 2.3.1.179). Catalysed by 3-oxoacyl-[acyl-carrier-protein] synthase II: Bsel_1537.
3-Oxostearoyl-[acp] <=> (3R)-3-Hydroxyoctadecanoyl-[acyl-carrier protein]. 3-Oxostearoyl-[acp] + NADPH + H+ <=> (3R)-3-Hydroxyoctadecanoyl-[acyl-carrier protein] + NADP+ (R07763, EC 1.1.1.100). Catalysed by 3-oxoacyl-[acyl-carrier protein] reductase: Bsel_0955, Bsel_1337, Bsel_1710, Bsel_1805, Bsel_2617, Bsel_2736, Bsel_2808, Bsel_2817.
(3R)-3-Hydroxyoctadecanoyl-[acyl-carrier protein] <=> (2E)-Octadecenoyl-[acp]. (3R)-3-Hydroxyoctadecanoyl-[acyl-carrier protein] <=> (2E)-Octadecenoyl-[acp] + H2O (R07764, EC 2.3.1.-, 4.2.1.-). Catalysed by 3-hydroxyacyl-[acyl-carrier-protein] dehydratase: Bsel_3133.
(2E)-Octadecenoyl-[acp] <=> Octadecanoyl-[acyl-carrier protein]. (2E)-Octadecenoyl-[acp] + NADH + H+ <=> Octadecanoyl-[acyl-carrier protein] + NAD+ (R07765, EC 1.3.1.9). Catalysed by enoyl-[acyl-carrier protein] reductase I: Bsel_1557.
Long-chain fatty acid => Long-chain acyl-CoA. ATP + Long-chain fatty acid + CoA <=> AMP + Diphosphate + Long-chain acyl-CoA (R00390, EC 6.2.1.3). Catalysed by long-chain-fatty-acid---CoA ligase: Bsel_1391, Bsel_1392.

[Other genes on the map]
Bsel_1711: acyl carrier protein [K02078]

[Modules complete in this genome]
beta-Oxidation, acyl-CoA synthesis (M00086)
Fatty acid biosynthesis, initiation (M00082)
Fatty acid biosynthesis, elongation (M00083)
